Glycogen biosynthesis in Anthoscopus minutus

Class: Glycan biosynthesis. Proteins placed by automatic annotation (unreviewed entries).

Member: glycogen(starch) synthase (EC 2.4.1.11). Genes: Gys2 (ANTMIN_R03225, A0A7L2EGZ2)
  [(1->4)-alpha-D-glucosyl](n) + UDP-alpha-D-glucose = [(1->4)-alpha-D-glucosyl](n+1) + UDP + H(+) [RHEA:18549]
Member: UTP--glucose-1-phosphate uridylyltransferase (EC 2.7.7.9). Genes: Ugp2 (ANTMIN_R06338, A0A7L2EE72)
  alpha-D-glucose 1-phosphate + UTP + H(+) = UDP-alpha-D-glucose + diphosphate [RHEA:19889]
